Glycerol degradation via glycerol kinase pathway in Vreelandella subglaciescola

Class: Polyol metabolism. Proteins placed by automatic annotation (unreviewed entries).

Sub-pathway: sn-glycerol 3-phosphate from glycerol
Step 1 of 1: glycerol kinase (EC 2.7.1.30). Genes: glpK (SAMN05878437_0110, A0A1M7EBH8), glpK (SAMN05878437_0934, A0A1M7FL82)
  glycerol + ATP = sn-glycerol 3-phosphate + ADP + H(+) [RHEA:21644]
